(S)-allantoin degradation in Robbsia andropogonis

Class: Nitrogen metabolism. Proteins placed by automatic annotation (unreviewed entries).

Member: ureidoglycolate lyase (EC 4.3.2.3). Genes: allA (WM40_18915, A0A0F5JWW9)
  (S)-ureidoglycolate = urea + glyoxylate [RHEA:11304]
